Protein glycosylation in Leishmania infantum

Class: Protein modification. Proteins placed by automatic annotation (unreviewed entries).

Member: UDP-N-acetylglucosamine--dolichyl-phosphate N-acetylglucosaminephosphotransferase (EC 2.7.8.15). Genes: A1Y2K9, A1Y2L0, A1Y2L1, LINJ_36_4390 (A4IE55), K7PK86, K7PKQ2, K7PN80, K7PNR7, K7PPC0, K7PPC1, Q9NIP3, NAGT (A0A2Z2CHE5)
  a di-trans,poly-cis-dolichyl phosphate + UDP-N-acetyl-alpha-D-glucosamine = an N-acetyl-alpha-D-glucosaminyl-diphospho-di-trans,poly-cis-dolichol + UMP [RHEA:13289]
Member: dolichyl-phosphate beta-D-mannosyltransferase (EC 2.4.1.83). Genes: DPMS (LINJ_36_0240, A4ICW5)
  a di-trans,poly-cis-dolichyl phosphate + GDP-alpha-D-mannose = a di-trans,poly-cis-dolichyl beta-D-mannosyl phosphate + GDP [RHEA:21184]
Member: dolichyl-diphosphooligosaccharide--protein glycotransferase (EC 2.4.99.18). Genes: LINJ_35_1140 (A4IB08), LINJ_35_1150 (A4IB09), LINJ_35_1160 (A4IB10), LINJ_35_1170 (E9AHU4)
  a di-trans,poly-cis-dolichyl diphosphooligosaccharide + L-asparaginyl-[protein] = N(4)-(oligosaccharide-(1->4)-N-acetyl-beta-D-glucosaminyl-(1->4)-N-acetyl-beta-D-glucosaminyl)-L-asparaginyl-[protein] + a di-trans,poly-cis-dolichyl diphosphate + H(+) [RHEA:22980]
Member: GDP-Man:Man2GlcNAc2-PP-dolichol alpha-1,6-mannosyltransferase (EC 2.4.1.257); GDP-Man:Man1GlcNAc2-PP-dolichol alpha-1,3-mannosyltransferase (EC 2.4.1.132). Genes: LINJ_34_2190 (A4IA00)
  an alpha-D-Man-(1->3)-beta-D-Man-(1->4)-beta-D-GlcNAc-(1->4)-alpha-D-GlcNAc-diphospho-di-trans,poly-cis-dolichol + GDP-alpha-D-mannose = an alpha-D-Man-(1->3)-[alpha-D-Man-(1->6)]-beta-D-Man-(1->4)-beta-D-GlcNAc-(1->4)-alpha-D-GlcNAc-diphospho-di-trans,poly-cis-dolichol + GDP + H(+) [RHEA:29519]
  a beta-D-Man-(1->4)-beta-D-GlcNAc-(1->4)-alpha-D-GlcNAc-diphospho-di-trans,poly-cis-dolichol + GDP-alpha-D-mannose = an alpha-D-Man-(1->3)-beta-D-Man-(1->4)-beta-D-GlcNAc-(1->4)-alpha-D-GlcNAc-diphospho-di-trans,poly-cis-dolichol + GDP + H(+) [RHEA:29515]
Other members. Genes: LINJ_02_0300 (A4HRN0), LINJ_15_0860 (A4HWH8), LINJ_23_0700 (A4I0A4), LINJ_27_1410 (A4I367), LINJ_29_2230 (A4I4S1), ALG9 (LINJ.12.0140, E9AGA5)
